Alanine and aspartate metabolism in Bacillus licheniformis ERR2230161
Subsystem of AGORA2 Bacillus licheniformis ERR2230161, a genome-scale metabolic model of Bacillus licheniformis ERR2230161, version 2.01. It holds 11 reactions and 16 genes.

- L-alanine + glyoxylate -> Glycine + Pyruvate in the cytosol. Alanine glyoxylate aminotransferase (irreversible) (EC 2.6.1.44), encoded by ERR2230161.contigs.RAST.CDS.810 and ERR2230161.contigs.RAST.CDS.810.
- L-alanine + H2O + NAD+ <-> H+ + NADH + Ammonium + Pyruvate in the cytosol. Alanine dehydrogenase (EC 1.4.1.1), encoded by ERR2230161.contigs.RAST.CDS.1525 or ERR2230161.contigs.RAST.CDS.2250.
- L-alanine <-> D-alanine in the cytosol. Alanine Racemase (EC 5.1.1.1), encoded by ERR2230161.contigs.RAST.CDS.1335 or ERR2230161.contigs.RAST.CDS.2356.
- 2 D-alanine + ATP -> ADP + D-Alanyl-D-alanine + H+ + phosphate in the cytosol. D-alanine--D-alanine ligase (EC 6.3.2.4), no gene assigned.
- D-alanine + FAD + H2O -> FADH2 + Ammonium + Pyruvate in the cytosol. D-Amino acid dehydrogenase (EC 1.4.99.1), encoded by ERR2230161.contigs.RAST.CDS.819.
- N(omega)-(L-Arginino)succinate <-> L-arginine + Fumarate in the cytosol. Argininosuccinate Lyase (EC 4.3.2.1), encoded by ERR2230161.contigs.RAST.CDS.2458.
- L-aspartate + ATP + L-citrulline -> AMP + N(omega)-(L-Arginino)succinate + H+ + Diphosphate in the cytosol. Argininosuccinate Synthase (EC 6.3.4.5), encoded by ERR2230161.contigs.RAST.CDS.2459.
- L-aspartate + ATP + L-glutamine + H2O -> AMP + L-asparagine + L-glutamate + H+ + Diphosphate in the cytosol. Asparagine Synthase (Glutamine-Hydrolysing) (EC 6.3.5.4), encoded by ERR2230161.contigs.RAST.CDS.4554.
- L-asparagine + H2O -> L-aspartate + Ammonium in the cytosol. L-Asparagine Amidohydrolase / Cyanoamino Acid Metabolism / Nitrogen Metabolism Ec:3.5.1.1 Ec:3.5.1.38, encoded by ERR2230161.contigs.RAST.CDS.1679 or ERR2230161.contigs.RAST.CDS.2202 or ERR2230161.contigs.RAST.CDS.3731 or ERR2230161.contigs.RAST.CDS.3730.
- L-aspartate -> Fumarate + Ammonium in the cytosol. L-aspartase (EC 4.3.1.1), encoded by ERR2230161.contigs.RAST.CDS.4656 or ERR2230161.contigs.RAST.CDS.1307.
- 2-Oxoglutarate + L-aspartate <-> L-glutamate + Oxaloacetate in the cytosol. Aspartate Transaminase (EC 2.6.1.1), encoded by ERR2230161.contigs.RAST.CDS.2139.